10-cis-heptadecenoyl-CoA degradation (yeast) in Penicillium digitatum
Subsystem of Pdigitatum (Penicillium-GEMs), a genome-scale metabolic model of Penicillium digitatum. It holds 4 reactions and 3 genes.
The model file names no subsystems; reactions are grouped by the subsystem or pathway that their identifiers have in BiGG, VMH, KEGG or MetaCyc, so a group may be only a fragment of its pathway.

1. no name ENZRXN-22011
   2-trans, 4-cis-undecadienoyl-CoA + NADPH + H+ → NADP+ + 3-trans-undecenoyl-CoA  (CCO-CYTOSOL)
   Genes: 2598

2. no name ENZRXN-22012
   3-trans-undecenoyl-CoA → 2-trans-undecenoyl-CoA  (CCO-CYTOSOL)
   Genes: 3815

3. no name ENZRXN-22013
   2-trans-undecenoyl-CoA + H2O → (3R)-hydroxy-undecanoyl-CoA  (CCO-CYTOSOL)
   Genes: 1537

4. no name ENZRXN-22007
   6-cis, 2-trans-tridecadienoyl-CoA + H2O → (3R)-hydroxy, 6-cis-tridecenoyl-CoA  (CCO-CYTOSOL)
   Genes: 1537